A KEGG organism pathway
Organism: Paraburkholderia phymatum (Prokaryotes > Bacteria > Betaproteobacteria > Paraburkholderia)
Genes are placed on KEGG's reference pathway by orthology. The organism may not use every step.

Reaction sequence 1
(1) D-Galactonate => 2-Dehydro-3-deoxy-D-galactonate. D-Galactonate <=> 2-Dehydro-3-deoxy-D-galactonate + H2O (R03033, EC 4.2.1.6). Catalysed by galactonate dehydratase: Bphy_0433.
(2) 2-Dehydro-3-deoxy-D-galactonate => 2-Dehydro-3-deoxy-6-phospho-D-galactonate. ATP + 2-Dehydro-3-deoxy-D-galactonate <=> ADP + 2-Dehydro-3-deoxy-6-phospho-D-galactonate (R03387, EC 2.7.1.58). Catalysed by 2-dehydro-3-deoxygalactonokinase: Bphy_2618.
(3) 2-Dehydro-3-deoxy-6-phospho-D-galactonate => D-Glyceraldehyde 3-phosphate. 2-Dehydro-3-deoxy-6-phospho-D-galactonate <=> Pyruvate + D-Glyceraldehyde 3-phosphate (R01064, EC 4.1.2.21). Catalysed by 2-dehydro-3-deoxyphosphogalactonate aldolase: Bphy_2617.
(4) D-Glyceraldehyde 3-phosphate => 3-Phospho-D-glyceroyl phosphate. D-Glyceraldehyde 3-phosphate + Orthophosphate + NAD+ <=> 3-Phospho-D-glyceroyl phosphate + NADH + H+ (R01061, EC 1.2.1.12). Catalysed by glyceraldehyde 3-phosphate dehydrogenase (phosphorylating): Bphy_2598.
(5) 3-Phospho-D-glyceroyl phosphate => 3-Phospho-D-glycerate. ATP + 3-Phospho-D-glycerate <=> ADP + 3-Phospho-D-glyceroyl phosphate (R01512, EC 2.7.2.3). Catalysed by phosphoglycerate kinase: Bphy_0459.

Reaction sequence 2 (genes listed for only part of it)
(1) D-Galactose <=> alpha-D-Galactose (R10619, EC 5.1.3.3). Catalysed by aldose 1-epimerase: Bphy_2344, Bphy_2610.
(2) alpha-D-Galactose => alpha-D-Galactose 1-phosphate. Reaction R01092. No gene is listed for this step.
(3) alpha-D-Galactose 1-phosphate + UDP-glucose <=> UDP-alpha-D-galactose + D-Glucose 1-phosphate. Reaction R00955. No gene is listed for this step.
(4) UDP-alpha-D-galactose <=> UDP-glucose. UDP-glucose <=> UDP-alpha-D-galactose (R00291, EC 5.1.3.2). Catalysed by UDP-glucose 4-epimerase: Bphy_2271, Bphy_2297, Bphy_6101.

Further reactions
D-Tagatose 6-phosphate <=> D-Tagatose 1,6-bisphosphate. D-Tagatose 6-phosphate + ATP <=> D-Tagatose 1,6-bisphosphate + ADP (R03236, EC 2.7.1.11). Catalysed by 6-phosphofructokinase 2: Bphy_1098.
D-Tagatose 6-phosphate <=> D-Tagatose 1,6-bisphosphate. CTP + D-Tagatose 6-phosphate <=> CDP + D-Tagatose 1,6-bisphosphate (R03237, EC 2.7.1.11). Catalysed by 6-phosphofructokinase 2: Bphy_1098.
D-Tagatose 6-phosphate <=> D-Tagatose 1,6-bisphosphate. UTP + D-Tagatose 6-phosphate <=> UDP + D-Tagatose 1,6-bisphosphate (R03238, EC 2.7.1.11). Catalysed by 6-phosphofructokinase 2: Bphy_1098.
D-Tagatose 6-phosphate <=> D-Tagatose 1,6-bisphosphate. ITP + D-Tagatose 6-phosphate <=> IDP + D-Tagatose 1,6-bisphosphate (R03239, EC 2.7.1.11). Catalysed by 6-phosphofructokinase 2: Bphy_1098.
alpha-D-Glucose <=> alpha-D-Glucose 6-phosphate. ATP + alpha-D-Glucose <=> ADP + alpha-D-Glucose 6-phosphate (R01786, EC 2.7.1.2). Catalysed by glucokinase: Bphy_0625.
Galactan => D-Galactose. Galactan + H2O <=> D-Galactose + Galactan (R01105, EC 3.2.1.23). Catalysed by beta-galactosidase: Bphy_6542, Bphy_2352.
Sucrose => D-Glucose + D-Fructose. Sucrose + H2O <=> D-Fructose + D-Glucose (R00801, EC 3.2.1.20). Catalysed by alpha-glucosidase: Bphy_3127, Bphy_5238.
D-Glucose 1-phosphate <=> UDP-glucose. UTP + D-Glucose 1-phosphate <=> Diphosphate + UDP-glucose (R00289, EC 2.7.7.9). Catalysed by UTP--glucose-1-phosphate uridylyltransferase: Bphy_1077, Bphy_1592, Bphy_2479.
D-Glucose 1-phosphate <=> alpha-D-Glucose 6-phosphate (R00959, EC 5.4.2.2). Catalysed by phosphomannomutase / phosphoglucomutase: Bphy_2267.

The pathway described above: Galactose metabolism - Paraburkholderia phymatum
KEGG pathway bph00052
Class: Metabolism > Carbohydrate metabolism

Modules complete in this genome
Galactonate degradation, De Ley-Doudoroff pathway, galactonate => glycerate-3P (M00552)
